GDP-L-fucose biosynthesis via de novo pathway in Desulfurivibrio alkaliphilus AHT 2

Class: Nucleotide-sugar biosynthesis. Proteins placed by automatic annotation (unreviewed entries).

Sub-pathway: GDP-L-fucose from GDP-alpha-D-mannose
Step 2 of 2: GDP-L-fucose synthase (EC 1.1.1.271). Genes: fcl (DaAHT2_0360, D6YZQ9)
  GDP-beta-L-fucose + NADP(+) = GDP-4-dehydro-alpha-D-rhamnose + NADPH + H(+) [RHEA:18885]
